L-methionine biosynthesis II (plants)

Organism: Ricinus communis
Source: CastorbeanCyc enzyme list, placed on PMN pathways by enzyme name (computationally predicted pathway/genome database)

Reaction steps:
1. L-homoserine + ATP => H+ + O-phospho-L-homoserine + ADP (EC 2.7.1.39; HOMOSERKIN-RXN)
   enzyme: homoserine kinase, encoded by 29841.T000181, 29841.T000185
2. L-cysteine + O-phospho-L-homoserine => L-cystathionine + phosphate (EC 2.5.1.48; CYSPH-RXN)
   no enzyme is linked to this step in the database
3. L-cystathionine => 2-aminoprop-2-enoate + L-homocysteine (EC 4.4.1.8; RXN-15131)
   no enzyme is linked to this step in the database
4. 2-aminoprop-2-enoate => 2-iminopropanoate (RXN-15124; spontaneous)
5. 2-iminopropanoate + H2O => pyruvate + ammonium (EC 3.5.99.10; RXN-15127; spontaneous)
   enzyme: 2-iminopropanoate deaminase, encoded by 27777.T000006, 46758.T000001, 38404.T000001
6. 5-methyltetrahydropteroyl tri-L-glutamate + L-homocysteine => tetrahydropteroyl tri-L-glutamate + L-methionine (EC 2.1.1.14; HOMOCYSMET-RXN)
   enzyme: methionine synthase, encoded by 60103.T000001, 34384.T000001
   enzyme: cobalamin-independent homocysteine transmethylase, encoded by 30072.T000040, 29854.T000019
   follows step 3

Genes (9): 29841.T000181, 29841.T000185, 27777.T000006, 46758.T000001, 38404.T000001, 60103.T000001, 30072.T000040, 34384.T000001, 29854.T000019

Identifier: PWY-702
Synonyms: L-methionine biosynthesis via O-phospho-homoserine
Pathway class: L-methionine De Novo Biosynthesis
Part of: superpathway of L-lysine, L-threonine and L-methionine biosynthesis II
Evidence in the reference record: computational

Summary (from the reference record of this pathway):
Methionine biosynthesis in plants differs from that in microorganisms. O-phospho-homoserine, instead of O-succinyl-homoserine, is the intermediate converting homoserine to cystathionine. Plants can utilize 5-methyltetrahydropteroyltriglutamate, S-methylmethionine, and S-adenosylmethionine as methyl donors in converting homocysteine to methionine.
